Organism: Salvia bowleyana
Source: MapMan bin assignment (PLAZA 5.0)

Genes assigned to this bin (1):
- SalBow6G5468

MapMan bin: RNA biosynthesis > RNA polymerase II-dependent transcription > transcription co-activation > MEDIATOR complex > regulatory kinase module > component CycC
Identifier: 15.3.4.4.4.4
Parent bin: RNA biosynthesis > RNA polymerase II-dependent transcription > transcription co-activation > MEDIATOR complex > regulatory kinase module
